# Carbohydrate metabolism > mannose metabolism

Organism: Salvia bowleyana
Source: MapMan bin assignment (PLAZA 5.0)

Carbohydrate metabolism > mannose metabolism > phosphomannose isomerase (PMI) (2):
- SalBow3G2503
- SalBow5G2511

Carbohydrate metabolism > mannose metabolism > phosphomannomutase (2):
SalBow2G1819, SalBow4G0916

Identifier: 3.6
Parent bin: Carbohydrate metabolism
Child terms with annotated genes: Carbohydrate metabolism > mannose metabolism > phosphomannose isomerase (PMI) (2); Carbohydrate metabolism > mannose metabolism > phosphomannomutase (2)
